Organism: Oryza sativa ssp. japonica
Source: MapMan bin assignment (PLAZA 5.0)

Genes assigned to this bin (2):
- LOC4341069 (formate dehydrogenase 1, mitochondrial-like)
- LOC4341070 (formate dehydrogenase 2, mitochondrial-like)

MapMan bin: Enzyme classification > EC_1 oxidoreductases > EC_1.17 oxidoreductase acting on CH or CH2 group
Identifier: 50.1.16
Parent bin: Enzyme classification > EC_1 oxidoreductases
